Purine biosynthesis in Bacillus anthracis Ames

Genome GCF_000007845.1 (Bacilli); 16 of 20 orthologous groups present.

- PurF, Glutamine phosphoribosylpyrophosphate amidotransferase (COG0034; EC 2.4.2.14): BA_RS01630 (WP_000879029.1, 471 aa)
- PurD, Phosphoribosylamine-glycine ligase (COG0151; EC 6.3.4.13): BA_RS01650 (WP_001101947.1, 423 aa)
- PurN, Folate-dependent phosphoribosylglycinamide formyltransferase (COG0299; EC 2.1.2.2): BA_RS01640 (WP_000088592.1, 195 aa)
- PurL1, Phosphoribosylformylglycinamidine (FGAM) synthase, synthetase domain (COG0046; EC 6.3.5.3): BA_RS01625 (WP_000055577.1, 739 aa)
- PurL2, Phosphoribosylformylglycinamidine (FGAM) synthase, glutamine amidotransferase domain (COG0047; EC 6.3.5.3): BA_RS01620 (WP_000666779.1, 227 aa)
- PurS, Phosphoribosylformylglycinamidine (FGAM) synthase, PurS subunit (COG1828; EC 6.3.5.3): BA_RS01615 (WP_000278820.1, 84 aa)
- PurM, Phosphoribosylaminoimidazole (AIR) synthetase (COG0150; EC 6.3.3.1): BA_RS01635 (WP_001262436.1, 346 aa)
- PurK, Phosphoribosylaminoimidazole carboxylase (NCAIR synthetase) (COG0026; EC 6.3.4.18): BA_RS01600 (WP_000196795.1, 383 aa)
- PurE, Phosphoribosylcarboxyaminoimidazole (NCAIR) mutase (COG0041; EC 5.4.99.18): BA_RS01595 (WP_000839367.1, 161 aa)
- PurC, Phosphoribosylaminoimidazole-succinocarboxamide (SAICAR) synthase (COG0152; EC 6.3.2.6): BA_RS01610 (WP_001170540.1, 239 aa)
- PurB, Adenylosuccinate lyase (COG0015; EC 4.3.2.2): BA_RS01605 (WP_000625683.1, 435 aa)
- PurH, Phosphoribosylaminoimidazolecarboxamide formyltransferase (AICAR transformylase) (COG0138; EC 2.1.2.3): BA_RS01645 (WP_000745427.1, 511 aa)
- PurA, Adenylosuccinate synthase (COG0104; EC 6.3.4.4): BA_RS26955 (WP_000100223.1, 429 aa)
- GuaB, IMP dehydrogenase/GMP reductase (COG0516; EC 1.1.1.205): BA_RS00065 (WP_000264082.1, 487 aa), BA_RS26880 (WP_000528705.1, 327 aa)
- GuaA1, GMP synthase, glutamine amidotransferase domain (COG0518; EC 6.3.5.2): BA_RS01470 (WP_162837124.1, 513 aa)
- GuaA2, GMP synthase, PP-ATPase domain/subunit (COG0519; EC 6.3.5.2): BA_RS01470 (WP_162837124.1, 513 aa)
Not found in this genome: PurT (COG0027), PurU (COG0788), PurP (COG1759), PurO (COG3363)
